One subsystem of Pfreii (Penicillium-GEMs), a genome-scale metabolic model of Penicillium freii: 3 reactions and 2 genes.
The model file names no subsystems; reactions are grouped by the subsystem or pathway that their identifiers have in BiGG, VMH, KEGG or MetaCyc, so a group may be only a fragment of its pathway.

1. no name ENZRXNQT-4922
   H+ (PROTON_CCO-CYTOSOL) + 12-oxo-cis-10,15-phytodienoate + NADPH -> NADP+ + 3-oxo-2-(cis-2'-pentenyl)-cyclopentane-1-octanoate
   Genes: KUM57657.1

2. no name ENZRXN-16735
   3-oxo-2-(cis-2'-pentenyl)-cyclopentane-1-octanoyl-CoA + oxygen (OXYGEN-MOLECULE_CCO-CYTOSOL) -> hydrogen peroxide + 3-oxo-2-(cis-2'-pentenyl)-cyclopentane-1-octa-2-enoyl-CoA
   Genes: KUM57432.1

3. no name ENZRXN3O-10335
   oxygen (OXYGEN-MOLECULE_CCO-CYTOSOL) + OPC6-CoA -> hydrogen peroxide + OPC6-trans-2-enoyl-CoA
   Genes: KUM57432.1

Subsystem: jasmonic acid biosynthesis